# Carbon fixation in photosynthetic organisms - Piscinibacterium candidicorallinum
KEGG pathway pcaz00710
Organism: Piscinibacterium candidicorallinum (Prokaryotes > Bacteria > Betaproteobacteria > Piscinibacterium)
Genes are placed on KEGG's reference pathway by orthology. The organism may not use every step.
Only part of this genome's gene assignments is listed here.
Class: Metabolism > Energy metabolism

CAM (Crassulacean acid metabolism), dark (module M00168, complete in this genome)
(1) Phosphoenolpyruvate + CO2 => Oxaloacetate. Orthophosphate + Oxaloacetate <=> H2O + Phosphoenolpyruvate + CO2 (R00345, EC 4.1.1.31). Catalysed by phosphoenolpyruvate carboxylase: ppc (ACMDW7_10455).
(2) Oxaloacetate => (S)-Malate. (S)-Malate + NAD+ <=> Oxaloacetate + NADH + H+ (R00342, EC 1.1.1.37). Catalysed by malate dehydrogenase: ACMDW7_07295.

Reductive pentose phosphate cycle (Calvin cycle) (module M00165, partly present)
(1) CO2 + D-Ribulose 1,5-bisphosphate => 3-Phospho-D-glycerate. Reaction R00024.
(2) 3-Phospho-D-glycerate => 3-Phospho-D-glyceroyl phosphate. Reaction R01512.
(3) 3-Phospho-D-glyceroyl phosphate => D-Glyceraldehyde 3-phosphate. D-Glyceraldehyde 3-phosphate + Orthophosphate + NAD+ <=> 3-Phospho-D-glyceroyl phosphate + NADH + H+ (R01061, EC 1.2.1.12). Catalysed by glyceraldehyde 3-phosphate dehydrogenase (phosphorylating): gap (ACMDW7_14835).
(4) D-Glyceraldehyde 3-phosphate <=> Glycerone phosphate (R01015, EC 5.3.1.1). Catalysed by triosephosphate isomerase (TIM): tpiA (ACMDW7_10720).
(5) D-Glyceraldehyde 3-phosphate + Glycerone phosphate => D-Fructose 1,6-bisphosphate. D-Fructose 1,6-bisphosphate <=> Glycerone phosphate + D-Glyceraldehyde 3-phosphate (R01068, EC 4.1.2.13). Catalysed by fructose-bisphosphate aldolase, class II: fba (ACMDW7_14820).
(6) D-Fructose 1,6-bisphosphate => D-Fructose 6-phosphate. Reaction R00762.
(7) D-Fructose 6-phosphate + D-Glyceraldehyde 3-phosphate <=> D-Erythrose 4-phosphate + D-Xylulose 5-phosphate (R01067, EC 2.2.1.1). Catalysed by transketolase: tkt (ACMDW7_14840).
(8) D-Erythrose 4-phosphate + Glycerone phosphate => Sedoheptulose 1,7-bisphosphate. Sedoheptulose 1,7-bisphosphate <=> Glycerone phosphate + D-Erythrose 4-phosphate (R01829, EC 4.1.2.13). Catalysed by fructose-bisphosphate aldolase, class II: fba.
(9) From the product of step 7: D-Erythrose 4-phosphate + D-Fructose 6-phosphate => Sedoheptulose 7-phosphate + D-Glyceraldehyde 3-phosphate. Sedoheptulose 7-phosphate + D-Glyceraldehyde 3-phosphate <=> D-Erythrose 4-phosphate + D-Fructose 6-phosphate (R08575, EC 2.2.1.2). Catalysed by transaldolase: tal (ACMDW7_11430).
(10) From the product of step 8: Sedoheptulose 1,7-bisphosphate => Sedoheptulose 7-phosphate. Reaction R01845.
(11) Sedoheptulose 7-phosphate + D-Glyceraldehyde 3-phosphate <=> D-Ribose 5-phosphate + D-Xylulose 5-phosphate (R01641, EC 2.2.1.1). Catalysed by transketolase: tkt.
(12) D-Ribose 5-phosphate <=> D-Ribulose 5-phosphate (R01056, EC 5.3.1.6). Catalysed by ribose 5-phosphate isomerase A: rpiA (ACMDW7_09885).
(13) From the product of step 11: D-Xylulose 5-phosphate => D-Ribulose 5-phosphate. D-Ribulose 5-phosphate <=> D-Xylulose 5-phosphate (R01529, EC 5.1.3.1). Catalysed by ribulose-phosphate 3-epimerase: rpe (ACMDW7_15790).
(14) D-Ribulose 5-phosphate => D-Ribulose 1,5-bisphosphate. Reaction R01523.

Further reactions
(S)-Malate <=> Pyruvate + CO2. (S)-Malate + NADP+ <=> Pyruvate + CO2 + NADPH + H+ (R00216, EC 1.1.1.40). Catalysed by malate dehydrogenase (oxaloacetate-decarboxylating)(NADP+): ACMDW7_14220.

Modules complete in this genome
CAM (Crassulacean acid metabolism), dark (M00168)
